Organism: Aegilops tauschii
Source: MapMan bin assignment (PLAZA 5.0)

Genes assigned to this bin (3):
- AET1Gv20149200
- AET3Gv20696000
- AET3Gv20792200

MapMan bin: Multi-process regulation > Rop-GTPase regulatory system > ROP GTPase effector activities > GTPase effector (RIP)
Identifier: 27.4.5.1
Parent bin: Multi-process regulation > Rop-GTPase regulatory system > ROP GTPase effector activities
